ppGpp biosynthesis in Corynebacterium pseudopelargi
Subsystem of Corynebacterium-Pseudopelargi (paromita98/RECONSTRUCTION-OF-GENOME-SCALE-METABOLIC-MODEL), a genome-scale metabolic model of Corynebacterium pseudopelargi. It holds 16 reactions and 3 genes.

1. ATP:2'-deoxy-5-hydroxymethylcytidine-5'-diphosphate phosphotransferase, EC 2.7.4.6
   ATP + 2'-Deoxy-5-hydroxymethylcytidine-5'-diphosphate <=> ADP + 2'-Deoxy-5-hydroxymethylcytidine-5'-triphosphate  (cytosol)
   Genes: NZ_CP033898_1_560600_561004

2. ATP:UDP phosphotransferase, EC 2.7.4.6
   ATP + UDP <=> ADP + UTP  (cytosol)
   Genes: NZ_CP033898_1_560600_561004

3. ATP:GDP phosphotransferase, EC 2.7.4.6
   ATP + GDP <=> ADP + GTP  (cytosol)
   Genes: NZ_CP033898_1_560600_561004

4. ATP:nucleoside-diphosphate phosphotransferase, EC 2.7.4.6
   ATP + NDP <=> ADP + NTP  (cytosol)
   Genes: NZ_CP033898_1_560600_561004

5. ATP:GTP 3'-diphosphotransferase, EC 2.7.6.5
   ATP + GTP => 2 H+ + AMP + Guanosine 5'-triphosphate,3'-diphosphate  (cytosol)
   Genes: NZ_CP033898_1_1081758_1083872

6. Guanosine 3'-diphosphate 5'-triphosphate 5'-phosphohydrolase, EC 3.6.1.11
   H2O + Guanosine 5'-triphosphate,3'-diphosphate => Phosphate + H+ + Guanosine 3',5'-bis(diphosphate)  (cytosol)
   Genes: NZ_CP033898_1_2122617_2121700

7. guanosine-3',5'-bis(diphosphate) 3'-diphosphohydrolase, EC 3.1.7.2
   H2O + Guanosine 3',5'-bis(diphosphate) => PPi + GDP  (cytosol)
   Genes: NZ_CP033898_1_1081758_1083872

8. ATP:CDP phosphotransferase, EC 2.7.4.6
   ATP + CDP <=> ADP + CTP  (cytosol)
   Genes: NZ_CP033898_1_560600_561004

9. ATP:IDP phosphotransferase, EC 2.7.4.6
   ATP + IDP <=> ADP + ITP  (cytosol)
   Genes: NZ_CP033898_1_560600_561004

10. ATP:dADP phosphotransferase, EC 2.7.4.6
   ATP + dADP <=> ADP + dATP  (cytosol)
   Genes: NZ_CP033898_1_560600_561004

11. ATP:dGDP phosphotransferase, EC 2.7.4.6
   ATP + dGDP <=> ADP + dGTP  (cytosol)
   Genes: NZ_CP033898_1_560600_561004

12. ATP:dTDP phosphotransferase, EC 2.7.4.6
   ATP + dTDP <=> ADP + TTP  (cytosol)
   Genes: NZ_CP033898_1_560600_561004

13. ATP:dCDP phosphotransferase, EC 2.7.4.6
   ATP + dCDP <=> ADP + dCTP  (cytosol)
   Genes: NZ_CP033898_1_560600_561004

14. ATP:dUDP phosphotransferase, EC 2.7.4.6
   ATP + dUDP <=> ADP + dUTP  (cytosol)
   Genes: NZ_CP033898_1_560600_561004

15. ATP:dIDP phosphotransferase, EC 2.7.4.6
   ATP + dIDP <=> ADP + dITP  (cytosol)
   Genes: NZ_CP033898_1_560600_561004

16. GDP diphosphokinase, EC 2.7.6.5
   ATP + GDP => 2 H+ + AMP + Guanosine 3',5'-bis(diphosphate)  (cytosol)
   Genes: NZ_CP033898_1_1081758_1083872